Glycine biosynthesis in Thermocrinis albus DSM 14484

Class: Amino-acid biosynthesis. Proteins placed by automatic annotation (unreviewed entries).

Sub-pathway: glycine from L-serine
Step 1 of 1: glycine hydroxymethyltransferase (EC 2.1.2.1). Genes: glyA (Thal_0446, D3SPJ3)
  (6R)-5,10-methylene-5,6,7,8-tetrahydrofolate + glycine + H2O = (6S)-5,6,7,8-tetrahydrofolate + L-serine [RHEA:15481]
